DNA replication - Simplicispira suum
KEGG pathway simp03030
Organism: Simplicispira suum (Prokaryotes > Bacteria > Betaproteobacteria > Simplicispira)
The steps and any description are KEGG's general ones. This genome's genes are matched to them by orthology.
Class: Genetic Information Processing > Replication and repair

[Genes]
- C6571_07430: DNA polymerase III subunit epsilon [K02342; EC 2.7.7.7]
- C6571_10490: DNA polymerase III subunit epsilon [K02342; EC 2.7.7.7]
- C6571_17345: DNA polymerase III subunit epsilon [K02342; EC 2.7.7.7]
- C6571_15145: DNA polymerase III subunit alpha [K02337; EC 2.7.7.7]
- dnaX (C6571_00955): DNA polymerase III, subunit gamma and tau [K02343; EC 2.7.7.7]
- C6571_16520: DNA polymerase III subunit delta' [K02341; EC 2.7.7.7]
- C6571_09030: DNA polymerase III subunit delta [K02340; EC 2.7.7.7]
- C6571_15520: DNA polymerase III subunit chi [K02339; EC 2.7.7.7]
- C6571_07520: DNA polymerase III subunit beta [K02338; EC 2.7.7.7]
- C6571_12295: replicative DNA helicase [K02314; EC 5.6.2.3]
- C6571_13860: DNA primase [K02316; EC 2.7.7.101]
- C6571_07690: single-stranded DNA-binding protein [K03111]
- C6571_18765: single-stranded DNA-binding protein [K03111]
- C6571_00915: ribonuclease HI [K03469; EC 3.1.26.4]
- C6571_01050: ribonuclease HII [K03470; EC 3.1.26.4]
- C6571_03085: DNA polymerase I [K02335; EC 2.7.7.7]
- ligA (C6571_16065): DNA ligase [K01972; EC 6.5.1.2]
